rosmarinic acid biosynthesis II

Organism: Rosa chinensis
Source: RchinensisCyc enzyme list, placed on PMN pathways by enzyme name (computationally predicted pathway/genome database)

Identifier: PWY-5049
Pathway class: Rosmarinate Biosynthesis
Part of: superpathway of rosmarinic acid biosynthesis
Evidence in the reference record: computational

Summary (from the reference record of this pathway):
General background: Rosmarinic acid (RA) is an ester of caffeic acid and 3,4-dihydrophenyllactic acid and is widely spread in species of the Lamiaceae and Boraginaceae [PMID 12482446] but also occurs in lower plants such as ferns and hornworts [PMID 12721853]. RA biosynthesis has been first investigated in Mentha arvense and Mentha piperita [PMID 5484678] confirming the involvement of two parallel pathways for the making of rosmarinic acid. The metabolic origin for the formation of the two crucial compounds coumaroyl-CoA and 4-hydroxyphenyllactate was identified as L-phenylalanine and L-tyrosine, respectively. Further research led to the clarification of the biosynthetic route in Coleus blumei (syn. Solenostemon scutellarioides) [PMID 12482446]. About the pathway: The most experimental support for the RA biosynthesis has been obtained from species of the Lamiaceae family (Coleus blumei, Anchusa officinalis) elucidating the detailed enzymatic steps resulting in the formation of RA (rosmarinic acid biosynthesis I). However, several enzymes of this pathway possess the ability to convert different substrates with comparable efficiency indicating that the production of rosmarinic acid may also be accomplished via a pathway variant (this pathway). Two crucial steps in the RA biosynthetic route comprise the reduction of 4-hydroxyphenylpyruvate to 4-hydroxyphenyllactate (hydroxyphenylpyruvate reductase - [PMID 15284489]) and the subsequent connection of this RA intermediate with coumaroyl-CoA in a transesterification reaction catalyzed by rosmarinic acid synthase. In addition to their usual monohydroxylated substrates both enzymes convert readily the corresponding dihydroxylated substrates to 3,4-dihydroxyphenyllactic acid (DHPL) [PMID 15284489]and rosmarinic acid, respectively. The enzyme catalyzing the entry step into this potential pathway is tyrosine hydroxylase (EC 1.14.16.2) and has been purified from Portulaca grandiflora. The formation of L-3,4-dihydroxyphenylalanine (DOPA) can also be accomplished by the action of polyphenol oxidases (EC 1.10.3.1) (e.g. [PMID 7948897]). The following reaction (transamination to 3,4-dihydroxypyruvate) has been found to be occurring in animals and bacteria but remains to be validated for plants. It is not known precisely at what stage in the rosmarinic acid biosynthesis the two hydroxygroups in the 3- and 3'-position of the phenolic rings are introduced. At present the depicted pathway can not be ruled out but it is more likely that the major biogenesis of RA proceeds via the pathway described in rosmarinic acid biosynthesis I.

Reactions in order:
1. 5,6,7,8-tetrahydrobiopterin + L-tyrosine + dioxygen => L-dopa + 4a-hydroxy-L-erythro-5,6,7,8-tetrahydrobiopterin (EC 1.14.16.2; TYROSINE-3-MONOOXYGENASE-RXN)
   no enzyme is linked to this step in the database
2. L-dopa + 2-oxoglutarate <=> 3-(3,4-dihydroxyphenyl)pyruvate + L-glutamate (EC 2.6.1.49; 2.6.1.49-RXN)
   no enzyme is linked to this step in the database
3. 3-(3,4-dihydroxyphenyl)pyruvate + NAD(P)H + H+ => (R)-3-(3,4-dihydroxyphenyl)lactate + NAD(P)+ (EC 1.1.1.237; RXN-7632)
   enzyme: hydroxyphenyllactate dehydrogenase, encoded by RcHm_v2.0_Chr2g0138801, RcHm_v2.0_Chr2g0138891, RcHm_v2.0_Chr2g0138911
4. (R)-3-(3,4-dihydroxyphenyl)lactate + (E)-caffeoyl-CoA => rosmarinate + coenzyme A (EC 2.3.1.140; RXN-7633)
   no enzyme is linked to this step in the database

Genes (3): RcHm_v2.0_Chr2g0138801, RcHm_v2.0_Chr2g0138891, RcHm_v2.0_Chr2g0138911
